# Glyoxylate and dicarboxylate metabolism - Chromohalobacter israelensis
KEGG pathway csa00630
Organism: Chromohalobacter israelensis (Prokaryotes > Bacteria > other Gammaproteobacteria > Chromohalobacter)
Derived from the reference map by orthology, which does not show that the pathway is active here.
Class: Metabolism > Carbohydrate metabolism

Glyoxylate cycle (module M00012, partly present)
1) Acetyl-CoA + Oxaloacetate <=> Citrate. Citrate + CoA <=> Acetyl-CoA + H2O + Oxaloacetate (R00351, EC 2.3.3.1, 2.3.3.5). Catalysed by citrate synthase: Csal_1212; 2-methylcitrate synthase: Csal_2420.
2) Citrate <=> cis-Aconitate. Citrate <=> cis-Aconitate + H2O (R01325, EC 4.2.1.3). Catalysed by aconitate hydratase 2 / 2-methylisocitrate dehydratase: Csal_2058; aconitate hydratase A / 2-methylisocitrate dehydratase: Csal_2962.
3) cis-Aconitate <=> Isocitrate. Isocitrate <=> cis-Aconitate + H2O (R01900, EC 4.2.1.3). Catalysed by aconitate hydratase 2 / 2-methylisocitrate dehydratase: Csal_2058; aconitate hydratase A / 2-methylisocitrate dehydratase: Csal_2962.
4) Isocitrate => Glyoxylate. Isocitrate <=> Succinate + Glyoxylate (R00479, EC 4.1.3.1). Catalysed by isocitrate/methylisocitrate lyase: Csal_2449.
5) Acetyl-CoA + Glyoxylate <=> (S)-Malate. (S)-Malate + CoA <=> Acetyl-CoA + H2O + Glyoxylate (R00472, EC 2.3.3.9). Catalysed by malate synthase: Csal_3154.
6) (S)-Malate <=> Oxaloacetate. Reaction R00342. No gene is listed for this step.

Further reactions
- Acetyl-CoA => Acetoacetyl-CoA. 2 Acetyl-CoA <=> CoA + Acetoacetyl-CoA (R00238, EC 2.3.1.9). Catalysed by acetyl-CoA C-acetyltransferase: Csal_3068.
- Acetoacetyl-CoA => (R)-3-Hydroxybutanoyl-CoA. (R)-3-Hydroxybutanoyl-CoA + NADP+ <=> Acetoacetyl-CoA + NADPH + H+ (R01977, EC 1.1.1.36). Catalysed by acetoacetyl-CoA reductase: Csal_3029.
- 2-Phosphoglycolate => Glycolate. 2-Phosphoglycolate + H2O <=> Glycolate + Orthophosphate (R01334, EC 3.1.3.18). Catalysed by phosphoglycolate phosphatase: Csal_0288, Csal_1594, Csal_2324.
- Glycolate + Oxygen <=> Glyoxylate + Hydrogen peroxide (R00475, EC 1.1.3.15). Catalysed by glycolate dehydrogenase FAD-linked subunit: Csal_2687; glycolate dehydrogenase FAD-binding subunit: Csal_2688; glycolate dehydrogenase iron-sulfur subunit: Csal_2689.
- Hydrogen peroxide => Oxygen. 2 Hydrogen peroxide <=> Oxygen + 2 H2O (R00009, EC 1.11.1.6). Catalysed by catalase: Csal_0803, Csal_1100.
- Glycine => L-Serine. 5,10-Methylenetetrahydrofolate + Glycine + H2O <=> Tetrahydrofolate + L-Serine (R00945, EC 2.1.2.1). Catalysed by glycine hydroxymethyltransferase: Csal_2617.
- Hydroxypyruvate => D-Glycerate. D-Glycerate + NAD+ <=> Hydroxypyruvate + NADH + H+ (R01388, EC 1.1.1.29, 1.1.1.81). Catalysed by glycerate dehydrogenase: Csal_1842; glyoxylate/hydroxypyruvate reductase: Csal_2734.
- Hydroxypyruvate => D-Glycerate. D-Glycerate + NADP+ <=> Hydroxypyruvate + NADPH + H+ (R01392, EC 1.1.1.79, 1.1.1.81). Catalysed by glyoxylate/hydroxypyruvate reductase: Csal_2734.
- Glycine => Ammonia. Glycine + Tetrahydrofolate + NAD+ <=> 5,10-Methylenetetrahydrofolate + Ammonia + CO2 + NADH + H+ (R01221, EC 1.4.1.27). Catalysed by glycine cleavage system P protein (glycine dehydrogenase): Csal_1811; dihydrolipoyl dehydrogenase: Csal_1219, Csal_1254; glycine cleavage system T protein (aminomethyltransferase): Csal_1815; glycine cleavage system H protein: Csal_1812.
- Formate <=> CO2. Formate + NAD+ <=> H+ + CO2 + NADH (R00519, EC 1.17.1.9). Catalysed by formate dehydrogenase major subunit: Csal_0997, Csal_1915; formate dehydrogenase iron-sulfur subunit: Csal_1916; formate dehydrogenase subunit gamma: Csal_1917; formate dehydrogenase beta subunit: Csal_0996.
- Glycolate <=> Glyoxylate. Glycolate + NADP+ <=> Glyoxylate + NADPH + H+ (R00465, EC 1.1.1.79). Catalysed by glyoxylate/hydroxypyruvate reductase: Csal_2734.
- Glycolate => Glyoxylate. Glycolate + Acceptor <=> Glyoxylate + Reduced acceptor (R00476, EC 1.1.99.14). Catalysed by glycolate dehydrogenase FAD-linked subunit: Csal_2687; glycolate dehydrogenase FAD-binding subunit: Csal_2688; glycolate dehydrogenase iron-sulfur subunit: Csal_2689.
- Glycolate <=> Glyoxylate. Glycolate + NAD+ <=> Glyoxylate + NADH + H+ (R00717, EC 1.1.1.29). Catalysed by glycerate dehydrogenase: Csal_1842.
- L-Glutamate => L-Glutamine. ATP + L-Glutamate + Ammonia <=> ADP + Orthophosphate + L-Glutamine (R00253, EC 6.3.1.2). Catalysed by glutamine synthetase: Csal_0243, Csal_0679, Csal_0777, Csal_1181, Csal_1192.
- D-Glycerate <=> 2-Hydroxy-3-oxopropanoate. D-Glycerate + NAD+ <=> 2-Hydroxy-3-oxopropanoate + NADH + H+ (R01745, EC 1.1.1.60). Catalysed by 2-hydroxy-3-oxopropionate reductase: Csal_1751.
- D-Glycerate <=> 2-Hydroxy-3-oxopropanoate. D-Glycerate + NADP+ <=> 2-Hydroxy-3-oxopropanoate + NADPH + H+ (R01747, EC 1.1.1.60). Catalysed by 2-hydroxy-3-oxopropionate reductase: Csal_1751.
- D-Glycerate => 2-Phospho-D-glycerate. D-Glycerate + ATP <=> 2-Phospho-D-glycerate + ADP (R08572, EC 2.7.1.165). Catalysed by glycerate 2-kinase: Csal_2952.
- Acetate => Acetyl-CoA. ATP + Acetate + CoA <=> AMP + Diphosphate + Acetyl-CoA (R00235, EC 6.2.1.1). Catalysed by acetyl-CoA synthetase: Csal_0865.
- 4-Hydroxy-2-oxoglutarate <=> Pyruvate + Glyoxylate (R00470, EC 4.1.3.42). Catalysed by 2-dehydro-3-deoxyphosphogluconate aldolase / (4S)-4-hydroxy-2-oxoglutarate aldolase: Csal_2739.
- N-Formylderivatives => Formate. 10-Formyltetrahydrofolate + H2O <=> Formate + Tetrahydrofolate (R00944, EC 3.5.1.10). Catalysed by formyltetrahydrofolate deformylase: Csal_1002, Csal_2073.
- meso-Tartaric acid <=> 2-Hydroxy-3-oxosuccinate. meso-Tartaric acid + NAD+ <=> 2-Hydroxy-3-oxosuccinate + NADH + H+ (R02545, EC 1.1.1.93). Catalysed by tartrate dehydrogenase/decarboxylase / D-malate dehydrogenase: Csal_2776.
- (R,R)-Tartaric acid <=> 2-Hydroxy-3-oxosuccinate. (R,R)-Tartaric acid + NAD+ <=> 2-Hydroxy-3-oxosuccinate + NADH + H+ (R06180, EC 1.1.1.93). Catalysed by tartrate dehydrogenase/decarboxylase / D-malate dehydrogenase: Csal_2776.

Modules complete in this genome
- Glycine cleavage system (M00621)
